A KEGG organism pathway
Organism: Flavobacterium sp. GSB-24 (Prokaryotes > Bacteria > Bacteroidota > Flavobacterium)
Genes are placed on KEGG's reference pathway by orthology. The organism may not use every step.
Only part of this genome's gene assignments is listed here.

Genes
- secA (FLGSB24_43430): preprotein translocase subunit SecA [K03070; EC 7.4.2.8]
- secE (FLGSB24_17660): preprotein translocase subunit SecE [K03073]
- secY (FLGSB24_03560): preprotein translocase subunit SecY [K03076]
- ffh (FLGSB24_02290): signal recognition particle subunit SRP54 [K03106; EC 3.6.5.4]
- ftsY (FLGSB24_43080): fused signal recognition particle receptor [K03110]
- tatC (FLGSB24_02700): sec-independent protein translocase protein TatC [K03118]
- yajC (FLGSB24_20650): preprotein translocase subunit YajC [K03210]
- yidC (FLGSB24_22220): YidC/Oxa1 family membrane protein insertase [K03217]
- secDF (FLGSB24_21160): SecD/SecF fusion protein [K12257]

Name of this pathway: Bacterial secretion system - Flavobacterium sp. GSB-24
KEGG pathway flf03070
Class: Environmental Information Processing > Membrane transport
